Glycerol degradation via glycerol kinase pathway in Sapajus apella

Class: Polyol metabolism. Proteins placed by automatic annotation (unreviewed entries).

Sub-pathway: sn-glycerol 3-phosphate from glycerol
Step 1 of 1: glycerol kinase (EC 2.7.1.30). Genes: GK5 (A0A6J3GQI9)
  glycerol + ATP = sn-glycerol 3-phosphate + ADP + H(+) [RHEA:21644]

Not placed at a step:
Other members. Genes: GK2 (A0A6J3ENM9), GK5 (A0A6J3GRG3), GK (A0A6J3IHR5)
